Organism: Saccharomonospora viridis DSM 43017, genome GCF_000023865.1 (Actinomycetota); 7 of 8 orthologous groups of one pathway present.

- Zwf, Glucose-6-phosphate dehydrogenase (COG0364; EC 1.1.1.49): SVIR_RS07765 (WP_015785943.1, 509 aa)
  D-glucose 6-phosphate + NADP(+) = 6-phospho-D-glucono-1,5-lactone + NADPH + H(+)
- Pgl, 6-phosphogluconolactonase (COG0363; EC 3.1.1.31): SVIR_RS07755 (WP_037312786.1, 258 aa)
  6-phospho-D-glucono-1,5-lactone + H2O = 6-phospho-D-gluconate + H(+)
- Gnd, 6-phosphogluconate dehydrogenase (COG0362; EC 1.1.1.44): SVIR_RS17955 (WP_015787928.1, 484 aa)
  6-phospho-D-gluconate + NADP(+) = D-ribulose 5-phosphate + CO2 + NADPH
- Rpe, Ribulose-5-phosphate 3-epimerase (COG0036; EC 5.1.3.1): SVIR_RS07645 (WP_037312777.1, 223 aa)
  D-ribulose 5-phosphate = D-xylulose 5-phosphate
- RpiB, Ribose 5-phosphate isomerase B (COG0698; EC 5.3.1.6): SVIR_RS05810 (WP_015785559.1, 157 aa), SVIR_RS14005 (WP_269429550.1, 150 aa), SVIR_RS15690 (WP_015787492.1, 153 aa)
  aldehydo-D-ribose 5-phosphate = D-ribulose 5-phosphate
- TktA, Transketolase (COG0021; EC 2.2.1.1): SVIR_RS07780 (WP_015785946.1, 699 aa), SVIR_RS17980 (WP_015787933.1, 614 aa)
  D-sedoheptulose 7-phosphate + D-glyceraldehyde 3-phosphate = aldehydo-D-ribose 5-phosphate + D-xylulose 5-phosphate
- TalB, Transaldolase (COG0176; EC 2.2.1.2): SVIR_RS07775 (WP_015785945.1, 373 aa)
  D-sedoheptulose 7-phosphate + D-glyceraldehyde 3-phosphate = D-erythrose 4-phosphate + beta-D-fructose 6-phosphate
Not found in this genome: RpiA (COG0120)

Pathway or system: Pentose phosphate pathway.
